Gut microbiome atlas model msp_1291: Ubiquinone and other terpenoid-quinone biosynthesis
Organism: unclassified Clostridiales Family XIII. Incertae Sedis (metagenomic species pangenome msp_1291)
3 reactions.
The model file names no subsystems; reactions are grouped by the subsystem or pathway that their identifiers have in BiGG, VMH, KEGG or MetaCyc, so a group may be only a fragment of its pathway.

reaction | equation | compartment | EC | gene rule | PMID
L-Tyrosine:2-oxoglutarate aminotransferase | 2-Oxoglutarate + L-Tyrosine ⇌ L-Glutamate + p-hydroxyphenylpyruvate | cytosol | 2.6.1.1, 2.6.1.1, 2.6.1.9, 2.6.1.5, 2.6.1.57, 2.6.1.9 | - | -
4-Coumarate:CoA ligase (AMP-forming) | ATP + CoA + H+ + 4-Coumarate → PPi + AMP + 4-Coumaroyl-CoA | cytosol | 6.2.1.12 | - | -
2-succinyl-6-hydroxy-2,4-cyclohexadiene-1-carboxylate synthase | 2-Succinyl-5-enolpyruvyl-6-hydroxy-3-cyclohexene-1-carboxylate → Pyruvate + SHCHC | cytosol | 4.2.99.20 | - | -